Organism: Microbacterium esteraromaticum. Proteins placed by automatic annotation (unreviewed entries).

Member: aconitate hydratase (EC 4.2.1.3). Genes: FM104_03980 (A0A1R4ITV9)
  citrate = D-threo-isocitrate [RHEA:10336]
Member: methylisocitrate lyase (EC 4.1.3.30). Genes: FM104_10880 (A0A1R4K7K5)
  (2S,3R)-3-hydroxybutane-1,2,3-tricarboxylate = pyruvate + succinate [RHEA:16809]
Member: 3-isopropylmalate dehydratase (EC 4.2.1.33). Genes: leuC (FM104_01795, A0A1R4IFQ4)
  (2R,3S)-3-isopropylmalate = (2S)-2-isopropylmalate [RHEA:32287]

Pathway: propanoate degradation (organic acid metabolism) in Microbacterium esteraromaticum.
